Organism: Actinidia chinensis
Source: MapMan bin assignment (PLAZA 5.0)

Assembly factor (1):
Actinidia09989

Cleavage factor (1):
Actinidia00415

Processing endonuclease (2):
Actinidia14552, Actinidia02016

MapMan bin: Protein biosynthesis > ribosome biogenesis > rRNA biosynthesis > ITS1 rRNA removal
Identifier: 17.1.1.8
Parent bin: Protein biosynthesis > ribosome biogenesis > rRNA biosynthesis
Child terms with annotated genes: Protein biosynthesis > ribosome biogenesis > rRNA biosynthesis > ITS1 rRNA removal > assembly factor (BRX1) (1); Protein biosynthesis > ribosome biogenesis > rRNA biosynthesis > ITS1 rRNA removal > pre-rRNA cleavage factor (SLX9) (1); Protein biosynthesis > ribosome biogenesis > rRNA biosynthesis > ITS1 rRNA removal > pre-rRNA processing endonuclease (NOB1) (2)
